Organism: Sorghum bicolor
Source: MapMan bin assignment (PLAZA 5.0)

Genes assigned to this bin (3):
- LOC8057503 (ruvB-like protein 1)
- LOC8058357 (ruvB-like 2)
- LOC8085442 (ruvB-like protein 1)

MapMan bin: Chromatin organisation > post-translational histone modification > histone acetylation > NuA4 histone acetyltransferase complex > helicase component RVB
Identifier: 12.3.1.1.4
Parent bin: Chromatin organisation > post-translational histone modification > histone acetylation > NuA4 histone acetyltransferase complex
